Pathway: Fructose and mannose metabolism - Ehrlichia muris
KEGG pathway emr00051
Organism: Ehrlichia muris (Prokaryotes > Bacteria > Alphaproteobacteria > Ehrlichia)
Genes are placed on KEGG's reference pathway by orthology. The organism may not use every step.
Class: Metabolism > Carbohydrate metabolism

## Reactions
- D-Fructose 1,6-bisphosphate => D-Fructose 6-phosphate. D-Fructose 1,6-bisphosphate + H2O <=> D-Fructose 6-phosphate + Orthophosphate (R00762, EC 3.1.3.11). Catalysed by fructose-1,6-bisphosphatase II: glpX (EMUR_03415).
- D-Fructose 1,6-bisphosphate <=> D-Glyceraldehyde 3-phosphate. D-Fructose 1,6-bisphosphate <=> Glycerone phosphate + D-Glyceraldehyde 3-phosphate (R01068, EC 4.1.2.13). Catalysed by fructose-bisphosphate aldolase, class I: EMUR_00260.
- D-Glyceraldehyde 3-phosphate <=> Glycerone phosphate (R01015, EC 5.3.1.1). Catalysed by triosephosphate isomerase (TIM): EMUR_02135.
- D-Fructose 1-phosphate <=> Glycerone phosphate + D-Glyceraldehyde (R02568, EC 4.1.2.13). Catalysed by fructose-bisphosphate aldolase, class I: EMUR_00260.
- D-Allose 6-phosphate <=> D-Allulose 6-phosphate (R09030, EC 5.3.1.6). Catalysed by ribose 5-phosphate isomerase B: EMUR_02170.
